Organism: Lonicera japonica
Source: MapMan bin assignment (PLAZA 5.0)

Receptor protein (2):
Lj2A354T53 Lj1A588G25

Receptor protein (1):
Lj7C678T7

MapMan bin: Phytohormone action > salicylic acid > perception and signal transduction
Identifier: 11.8.2
Parent bin: Phytohormone action > salicylic acid
Child terms with annotated genes: Phytohormone action > salicylic acid > perception and signal transduction > receptor protein (NPR3/4) (2); Phytohormone action > salicylic acid > perception and signal transduction > receptor protein (NPR1) (1)
